Terpenoid backbone biosynthesis in Photobacterium phosphoreum
Subsystem of Photobacterium_phosphoreum_S19_bc15__testmultiplegenomes.RAST.fbamodel (TheMEMOLab/SalmonMicrobialGenomeAtlas_SMGA), a genome-scale metabolic model of Photobacterium phosphoreum. It holds 11 reactions and 10 genes.
The model file names no subsystems; reactions are grouped by the subsystem or pathway that their identifiers have in BiGG, VMH, KEGG or MetaCyc, so a group may be only a fragment of its pathway.

1. 1-Deoxy-D-xylulose-5-phosphate isomeroreductase, EC 1.1.1.267
   NADP + 2-C-methyl-D-erythritol4-phosphate <=> NADPH + H+ + 1-deoxy-D-xylulose5-phosphate  (cytosol_0)
   Genes: Photobacterium_phosphoreum_S19_bc15__testmultiplegenomes.RAST.CDS.935

2. 1-hydroxy-2-methyl-2-(E)-butenyl 4-diphosphate reductase (dmpp), EC 1.17.1.2
   NADH + H+ + 1-Hydroxy-2-methyl-2-butenyl 4-diphosphate => H2O + NAD + DMAPP  (cytosol_0)
   Genes: Photobacterium_phosphoreum_S19_bc15__testmultiplegenomes.RAST.CDS.2918

3. Isopentenyl-diphosphate delta3-delta2-isomerase, EC 5.3.3.2
   Isopentenyldiphosphate <=> DMAPP  (cytosol_0)
   Genes: Photobacterium_phosphoreum_S19_bc15__testmultiplegenomes.RAST.CDS.3029 or Photobacterium_phosphoreum_S19_bc15__testmultiplegenomes.RAST.CDS.3051 or Photobacterium_phosphoreum_S19_bc15__testmultiplegenomes.RAST.CDS.3050

4. Dimethylallyl-diphosphate:isopentenyl-diphosphate, EC 2.5.1.1
   Isopentenyldiphosphate + DMAPP => PPi + H+ + Geranyldiphosphate  (cytosol_0)
   Genes: Photobacterium_phosphoreum_S19_bc15__testmultiplegenomes.RAST.CDS.2737

5. Geranyl-diphosphate:isopentenyl-diphosphate geranyltrans-transferase, EC 2.5.1.10
   Isopentenyldiphosphate + Geranyldiphosphate => PPi + H+ + Farnesyldiphosphate  (cytosol_0)
   Genes: Photobacterium_phosphoreum_S19_bc15__testmultiplegenomes.RAST.CDS.2737

6. 2E 6E farnesyl diphosphate isopentenyl diphosphate farnesyltranstransferase adding 5 isopentenyl units, EC 2.5.1.90
   5 Isopentenyldiphosphate + Farnesyldiphosphate => 5 PPi + 5 H+ + Farnesylfarnesylgeraniol  (cytosol_0)
   Genes: Photobacterium_phosphoreum_S19_bc15__testmultiplegenomes.RAST.CDS.51

7. CTP: 2-C-Methyl-D-erythritol 4-phosphate cytidylyltransferase, EC 2.7.7.60
   CTP + 2-C-methyl-D-erythritol4-phosphate => PPi + 4--cytidine5-diphospho-2-C-methyl-D-erythritol  (cytosol_0)
   Genes: Photobacterium_phosphoreum_S19_bc15__testmultiplegenomes.RAST.CDS.842

8. ATP 4 Cytidine 5 diphospho 2 C methyl D erythritol 2 phosphotransferase, EC 2.7.1.148
   ATP + 4--cytidine5-diphospho-2-C-methyl-D-erythritol => ADP + H+ + 2-phospho-4--cytidine5-diphospho-2-C-methyl-D-erythritol  (cytosol_0)
   Genes: Photobacterium_phosphoreum_S19_bc15__testmultiplegenomes.RAST.CDS.1012

9. 2 Phospho 4 cytidine 5 diphospho 2 C methyl D erythritol CMP lyase cyclizing, EC 4.6.1.12
   2-phospho-4--cytidine5-diphospho-2-C-methyl-D-erythritol <=> CMP + 2-C-methyl-D-erythritol2-4-cyclodiphosphate  (cytosol_0)
   Genes: Photobacterium_phosphoreum_S19_bc15__testmultiplegenomes.RAST.CDS.843

10. isopentenyl-diphosphate:NAD(P)+ oxidoreductase, EC 1.17.1.2
   NADPH + H+ + 1-Hydroxy-2-methyl-2-butenyl 4-diphosphate => H2O + NADP + Isopentenyldiphosphate  (cytosol_0)
   Genes: Photobacterium_phosphoreum_S19_bc15__testmultiplegenomes.RAST.CDS.2918

11. 2E 6E farnesyl diphosphate isopentenyl diphosphate cistransferase adding 8 isopentenyl units, EC 2.5.1.31
   7 Isopentenyldiphosphate + trans,trans,cis-Geranylgeranyl diphosphate => 7 H+ + 7 PPi + Bactoprenyl diphosphate  (cytosol_0)
   Genes: unknown gene